Pathway: Vancomycin resistance - Pseudomonas cavernae
KEGG pathway pcav01502
Organism: Pseudomonas cavernae (Prokaryotes > Bacteria > other Gammaproteobacteria > Pseudomonas)
Projected from a reference pathway through KEGG orthologs, so not all of it need apply to this organism.
Only part of this genome's gene assignments is listed here.
Class: Human Diseases > Drug resistance: antimicrobial

## Genes
  D3880_18315: phospho-N-acetylmuramoyl-pentapeptide-transferase [K01000; EC 2.7.8.13]
  alr (D3880_01985): alanine racemase [K01775; EC 5.1.1.1]
  alr (D3880_21690): alanine racemase [K01775; EC 5.1.1.1]
  D3880_18290: D-alanine--D-alanine ligase [K01921; EC 6.3.2.4]
  D3880_18320: UDP-N-acetylmuramoyl-tripeptide--D-alanyl-D-alanine ligase [K01929; EC 6.3.2.10]
  murG (D3880_18300): undecaprenyldiphospho-muramoylpentapeptide beta-N-acetylglucosaminyltransferase [K02563; EC 2.4.1.227]
  D3880_19745: peptidase M15 [K08641; EC 3.4.13.22]
